Pathway: Starch and sucrose metabolism - Dictyoglomus thermophilum
KEGG pathway dth00500
Organism: Dictyoglomus thermophilum (Prokaryotes > Bacteria > Dictyoglomota > Dictyoglomus)
The steps and any description are KEGG's general ones. This genome's genes are matched to them by orthology.
Class: Metabolism > Carbohydrate metabolism

Glycogen degradation, glycogen => glucose-6P (module M00855, partly present):
Step 1: Starch => D-Glucose 1-phosphate. Starch + Orthophosphate <=> Amylose + D-Glucose 1-phosphate (R02111, EC 2.4.1.1). Catalysed by glycogen phosphorylase: DICTH_1695; 4-alpha-glucanotransferase: DICTH_0745.
Step 2: D-Glucose 1-phosphate <=> D-Glucose 6-phosphate (R08639, EC 5.4.2.2). Catalysed by phosphomannomutase / phosphoglucomutase: DICTH_1769.

Further reactions:
* Amylose <=> Starch (R02110, EC 2.4.1.18). Catalysed by 1,4-alpha-glucan branching enzyme: DICTH_0744.
* D-Glucose 1-phosphate => UDP-glucose. UTP + D-Glucose 1-phosphate <=> Diphosphate + UDP-glucose (R00289, EC 2.7.7.9). Catalysed by UTP--glucose-1-phosphate uridylyltransferase: galU (DICTH_1516).
* D-Glucose => D-Glucose 6-phosphate. ATP + D-Glucose <=> ADP + D-Glucose 6-phosphate (R00299, EC 2.7.1.2). Catalysed by glucokinase: DICTH_0734, DICTH_0988.
* D-Glucose 6-phosphate <=> D-Fructose 6-phosphate (R00771, EC 5.3.1.9). Catalysed by glucose/mannose-6-phosphate isomerase: DICTH_1167.
* Cellobiose => D-Glucose. Cellobiose + H2O <=> 2 D-Glucose (R00306, EC 3.2.1.21). Catalysed by beta-glucosidase: DICTH_0047, DICTH_0262, DICTH_1614, DICTH_1949; beta-glucosidase: DICTH_0359, DICTH_1689.
* Cellobiose => D-Glucose 1-phosphate + D-Glucose. Cellobiose + Orthophosphate <=> D-Glucose 1-phosphate + D-Glucose (R00952, EC 2.4.1.20). Catalysed by cellobiose phosphorylase: DICTH_0485.
* 6-Phospho-beta-D-glucosyl-(1,4)-D-glucose => D-Glucose 6-phosphate + D-Glucose. 6-Phospho-beta-D-glucosyl-(1,4)-D-glucose + H2O <=> D-Glucose + D-Glucose 6-phosphate (R00839, EC 3.2.1.86). Catalysed by 6-phospho-beta-glucosidase: DICTH_1569.
* Cellulose => Cellodextrin. Cellulose + H2O <=> Cellulose + Cellodextrin (R11307, EC 3.2.1.4). Catalysed by endoglucanase: DICTH_0008, DICTH_0505, DICTH_0506, DICTH_0508, DICTH_1476.
* Cellodextrin => Cellobiose + D-Glucose. Cellodextrin + (n-2) H2O <=> (n-2) D-Glucose + Cellobiose (R02887, EC 3.2.1.21). Catalysed by beta-glucosidase: DICTH_0047, DICTH_0262, DICTH_1614, DICTH_1949; beta-glucosidase: DICTH_0359, DICTH_1689.
* Cellodextrin <=> Cellobiose (R11308, EC 3.2.1.4). Catalysed by endoglucanase: DICTH_0008, DICTH_0505, DICTH_0506, DICTH_0508, DICTH_1476.
* Starch <=> Dextrin + Maltose (R02112, EC 3.2.1.1). Catalysed by alpha-amylase: DICTH_1568.
* Maltose => D-Glucose. Maltose + H2O <=> 2 D-Glucose (R00028, EC 3.2.1.20). Catalysed by alpha-glucosidase: DICTH_0486, DICTH_1899.
* Maltose => D-Glucose + Amylose. Amylose + n D-Glucose <=> n Maltose (R05196, EC 2.4.1.25). Catalysed by 4-alpha-glucanotransferase: DICTH_0745.
* Maltodextrin => Maltose. Maltodextrin + H2O <=> Maltose (R11262, EC 3.2.1.1). Catalysed by alpha-amylase: DICTH_1568.
* Sucrose => D-Glucose + D-Fructose. Sucrose + H2O <=> D-Fructose + D-Glucose (R00801, EC 3.2.1.20, 3.2.1.26). Catalysed by alpha-glucosidase: DICTH_0486, DICTH_1899; beta-fructofuranosidase: DICTH_0058.
* D-Fructose => D-Fructose 6-phosphate. ATP + D-Fructose <=> ADP + D-Fructose 6-phosphate (R00760, EC 2.7.1.4). Catalysed by fructokinase: DICTH_0637.
* Sucrose 6-phosphate => D-Fructose + D-Glucose 6-phosphate. Sucrose 6-phosphate + H2O <=> D-Fructose + D-Glucose 6-phosphate (R03921, EC 3.2.1.26). Catalysed by beta-fructofuranosidase: DICTH_0058.
* beta-D-Glucoside => D-Glucose. beta-D-Glucoside + H2O <=> D-Glucose + ROH (R03527, EC 3.2.1.21). Catalysed by beta-glucosidase: DICTH_0047, DICTH_0262, DICTH_1614, DICTH_1949; beta-glucosidase: DICTH_0359, DICTH_1689.
